Cellular respiration > oxidative phosphorylation > cytochrome c > CCM cytochrome c maturation system (system I)
Gossypium hirsutum, MapMan bin assignment (PLAZA 5.0)

Identifier: 2.4.4.2
Parent bin: Cellular respiration > oxidative phosphorylation > cytochrome c
Child terms with annotated genes: Cellular respiration > oxidative phosphorylation > cytochrome c > CCM cytochrome c maturation system (system I) > CcmABC complex (5); Cellular respiration > oxidative phosphorylation > cytochrome c > CCM cytochrome c maturation system (system I) > heme chaperone (CcmE) (2); Cellular respiration > oxidative phosphorylation > cytochrome c > CCM cytochrome c maturation system (system I) > apocytochrome-heme assembly complex (4)

Cellular respiration > oxidative phosphorylation > cytochrome c > CCM cytochrome c maturation system (system I) > CcmABC complex (5):
Gohir.A02G088502, Gohir.A10G034666, Gohir.A13G092605, Gohir.D06G096900, Gohir.D10G035400

Cellular respiration > oxidative phosphorylation > cytochrome c > CCM cytochrome c maturation system (system I) > heme chaperone (CcmE) (2):
Gohir.A01G228400, Gohir.D01G218300

Cellular respiration > oxidative phosphorylation > cytochrome c > CCM cytochrome c maturation system (system I) > apocytochrome-heme assembly complex (4):
- Gohir.A05G132200
- Gohir.A10G081800
- Gohir.D05G131700
- Gohir.D10G069650
